A KEGG organism pathway
Organism: Ovis aries (sheep) (Eukaryotes > Animals > Mammals > Artiodactyla)
The steps and any description are KEGG's general ones. This genome's genes are matched to them by orthology.

[Interactions and regulation (reference wiring, genes placed by orthology)]
- Corticosterone indirectly induces expression of PNPLA2.
- PNPLA2 binds ABHD5.
- TSHB/CGA activates TSHR.
- TSHR activates GNAS/101102411 [GNAS].
- GNAS/101102411 [GNAS] activates ADCY1 group (ADCY1, ADCY2, ADCY3, ADCY4, ADCY5, ADCY6, ADCY7, ADCY8, ADCY9).
- ADCY1 group activates 3',5'-Cyclic AMP.
- 3',5'-Cyclic AMP activates PRKACB/PRKACA.
- PRKACB/PRKACA activates PLIN1 and LIPE by phosphorylation.
- L-Adrenaline activates ADRB1/ADRB2/ADRB3.
- ADRB1/ADRB2/ADRB3 activates GNAS/101102411 [GNAS].
- L-Noradrenaline activates ADRB1/ADRB2/ADRB3.
- CIDEC binds PLIN1.
- FABP4 binds Fatty acid.
- NPPA activates NPR1.
- NPR1 activates 3',5'-Cyclic GMP.
- 3',5'-Cyclic GMP activates PRKG1/PRKG2.
- PRKG1/PRKG2 activates PLIN1 and LIPE by phosphorylation.
- INS activates INSR.
- INSR activates IRS1 group (IRS1, IRS2, IRS4, 101121655 [IRS3]).
- INSR indirectly activates PLAAT3/101120029 [PLA2G16].
- INSR indirectly represses expression of PNPLA2.
- PLAAT3/101120029 [PLA2G16] activates Arachidonate.
- IRS1 group activates PIK3CB group (PIK3CB, PIK3CA, PIK3CD, PIK3R2, PIK3R1, PIK3R3).
- PIK3CB group indirectly activates AKT1/AKT3/AKT2.
- AKT1/AKT3/AKT2 activates PDE3B.
- Adenosine activates ADORA1.
- ADORA1 activates GNAI2/GNAI3/GNAI1.
- GNAI2/GNAI3/GNAI1 inhibits ADCY1 group.
- Prostaglandin E2 activates PTGER3.
- PTGER3 activates GNAI2/GNAI3/GNAI1.
- NPY activates NPY1R.
- NPY1R activates GNAI2/GNAI3/GNAI1.

[Genes]
- PTGS1 (443551): prostaglandin G/H synthase 1 precursor [K00509; EC 1.14.99.1]
- PIK3CB (101109759): phosphatidylinositol 4,5-bisphosphate 3-kinase catalytic subunit beta isoform [K00922; EC 2.7.1.153]
- PIK3CA (101110015): phosphatidylinositol 4,5-bisphosphate 3-kinase catalytic subunit alpha isoform [K00922; EC 2.7.1.153]
- PIK3CD (101117348): phosphatidylinositol 4,5-bisphosphate 3-kinase catalytic subunit delta isoform isoform X3 [K00922; EC 2.7.1.153]
- MGLL (101114312): monoglyceride lipase isoform X1 [K01054; EC 3.1.1.23]
- PIK3R2 (101111546): phosphatidylinositol 3-kinase regulatory subunit beta isoform X2 [K02649]
- PIK3R1 (101121455): phosphatidylinositol 3-kinase regulatory subunit alpha isoform X3 [K02649]
- PIK3R3 (101123247): phosphatidylinositol 3-kinase regulatory subunit gamma isoform X1 [K02649]
- ADRB1 (443528): beta-1 adrenergic receptor [K04141]
- ADRB2 (100170320): beta-2 adrenergic receptor [K04142]
- ADRB3 (100294559): beta-3 adrenergic receptor [K04143]
- NPY1R (443361): neuropeptide Y receptor type 1 isoform X1 [K04204]
- TSHR (443428): thyrotropin receptor precursor [K04249]
- PTGER3 (101105547): prostaglandin E2 receptor EP3 subtype isoform X2 [K04260]
- ADORA1 (101109816): adenosine receptor A1 isoform X2 [K04265]
- PRKACB (101108785): cAMP-dependent protein kinase catalytic subunit beta isoform X1 [K04345; EC 2.7.11.11]
- PRKACA (443094): cAMP-dependent protein kinase catalytic subunit alpha [K04345; EC 2.7.11.11]
- AKT1 (100294652): RAC-alpha serine/threonine-protein kinase [K04456; EC 2.7.11.1]
- AKT3 (101118462): RAC-gamma serine/threonine-protein kinase isoform X2 [K04456; EC 2.7.11.1]
- AKT2 (101119242): RAC-beta serine/threonine-protein kinase [K04456; EC 2.7.11.1]
- INS (114110121): insulin [K04526]
- INSR (443431): insulin receptor isoform X1 [K04527; EC 2.7.10.1]
- GNAI2 (100302341): guanine nucleotide-binding protein G(i) subunit alpha-2 [K04630]
- GNAI3 (101103693): guanine nucleotide-binding protein G(i) subunit alpha-3 [K04630]
- GNAI1 (101116393): guanine nucleotide-binding protein G(i) subunit alpha-1 [K04630]
- 101102411: neuroendocrine secretory protein 55 [K04632]
- GNAS (101115640): guanine nucleotide-binding protein G(s) subunit alpha isoforms short isoform X5 [K04632]
- NPY (443508): pro-neuropeptide Y precursor [K05232]
- TSHB (101104284): thyrotropin subunit beta [K05251]
- IRS2 (106991367): insulin receptor substrate 2 [K07187]
- LIPE (100169699): hormone-sensitive lipase [K07188; EC 3.1.1.79]
- PRKG1 (443010): cGMP-dependent protein kinase 1 isoform X2 [K07376; EC 2.7.11.12]
- ADCY1 (101117327): adenylate cyclase type 1 isoform X1 [K08041; EC 4.6.1.1]
- ADCY2 (101102089): adenylate cyclase type 2 [K08042; EC 4.6.1.1]
- ADCY3 (101108203): adenylate cyclase type 3 isoform X1 [K08043; EC 4.6.1.1]
- ADCY4 (101119139): adenylate cyclase type 4 isoform X1 [K08044; EC 4.6.1.1]
- ADCY5 (105602258): adenylate cyclase type 5 [K08045; EC 4.6.1.1]
- ADCY6 (101105735): adenylate cyclase type 6 isoform X2 [K08046; EC 4.6.1.1]
- ADCY7 (101112667): adenylate cyclase type 7 isoform X7 [K08047; EC 4.6.1.1]
- ADCY8 (101121944): adenylate cyclase type 8 isoform X1 [K08048; EC 4.6.1.1]
- ADCY9 (101122401): adenylate cyclase type 9 [K08049; EC 4.6.1.1]
- CGA (443538): glycoprotein hormones alpha chain precursor [K08522]
- FABP4 (100137067): fatty acid-binding protein 4, adipocyte [K08753]
- PLIN1 (100135431): perilipin-1 [K08768]
- AQP7 (101103697): aquaporin-7 isoform X3 [K08771]
- PTGS2 (443460): prostaglandin G/H synthase 2 precursor [K11987; EC 1.14.99.1]
- NPR1 (101123436): atrial natriuretic peptide receptor 1 [K12323; EC 4.6.1.2]
- NPPA (100294648): natriuretic peptides A precursor [K12334]
- PDE3B (101121291): cGMP-inhibited 3',5'-cyclic phosphodiesterase 3B isoform X1 [K13296; EC 3.1.4.17]
- ABHD5 (100125355): 1-acylglycerol-3-phosphate O-acyltransferase ABHD5 [K13699; EC 2.3.1.51]
- IRS1 (101102293): insulin receptor substrate 1 [K16172]
- PNPLA2 (101123166): patatin-like phospholipase domain-containing protein 2 [K16816; EC 3.1.1.3]
- 101120029: phospholipase A and acyltransferase 3-like [K16817; EC 3.1.1.32, 3.1.1.4]
- PLAAT3 (101120283): phospholipase A and acyltransferase 3 isoform X2 [K16817; EC 3.1.1.32, 3.1.1.4]
- 101121655: insulin receptor substrate 3 [K17445]
- IRS4 (101112456): insulin receptor substrate 4 isoform X2 [K17446]
- PRKG2 (101113758): cGMP-dependent protein kinase 2 isoform X3 [K19477; EC 2.7.11.12]
- CIDEC (101102430): cell death activator CIDE-C [K25878]

Name of this pathway: Regulation of lipolysis in adipocytes - Ovis aries (sheep)
KEGG pathway oas04923
Class: Organismal Systems > Endocrine system

Lipolysis in adipocytes, the hydrolysis of triacylglycerol (TAG) to release fatty acids (FAs) and glycerol for use by other organs as energy substrates, is a unique function of white adipose tissue. Lipolysis is under tight hormonal control. During fasting, catecholamines, by binding to Gs-coupled-adrenergic receptors (-AR), activate adenylate cyclase (AC) to increase cAMP and activate protein kinase A (PKA). PKA phosphorylates target protein such as hormone-sensitive lipase (HSL) and perilipin 1 (PLIN). PLIN phosphorylation is a key event in the sequential activation of TAG hydrolysis involving adipose triglyceride lipase (ATGL), HSL, and monoglyceride lipase (MGL). During the fed state, insulin, through activation of phosphodiesterase-3B (PDE-3B), inhibits catecholamine-induced lipolysis via the degradation of cAMP.
